# Glyoxylate and dicarboxylate metabolism - Astur gentilis (Northern goshawk)
KEGG pathway agen00630
Organism: Astur gentilis (Northern goshawk) (Eukaryotes > Animals > Birds > Accipitriformes)
Derived from the reference map by orthology, which does not show that the pathway is active here.
Only part of this genome's gene assignments is listed here.
Class: Metabolism > Carbohydrate metabolism

Propanoyl-CoA metabolism, propanoyl-CoA => succinyl-CoA (module M00741, complete in this genome):
Step 1: Propanoyl-CoA => (S)-Methylmalonyl-CoA. ATP + Propanoyl-CoA + HCO3- <=> ADP + Orthophosphate + (S)-Methylmalonyl-CoA (R01859, EC 6.4.1.3). Catalysed by propionyl-CoA carboxylase alpha subunit: PCCA (126045260); propionyl-CoA carboxylase beta subunit: PCCB (126039718).
Step 2: (S)-Methylmalonyl-CoA => (R)-Methylmalonyl-CoA. (R)-Methylmalonyl-CoA <=> (S)-Methylmalonyl-CoA (R02765, EC 5.1.99.1). Catalysed by methylmalonyl-CoA/ethylmalonyl-CoA epimerase: MCEE (126044087).
Step 3: (R)-Methylmalonyl-CoA <=> Succinyl-CoA (R00833, EC 5.4.99.2). Catalysed by methylmalonyl-CoA mutase: MMUT (126046647).

Photorespiration (module M00532, partly present):
Step 1: D-Ribulose 1,5-bisphosphate => 2-Phosphoglycolate + 3-Phospho-D-glycerate. Reaction R03140.
Step 2: 2-Phosphoglycolate => Glycolate. 2-Phosphoglycolate + H2O <=> Glycolate + Orthophosphate (R01334, EC 3.1.3.18). Catalysed by phosphoglycolate phosphatase: PGP (126033978).
Step 3: Glycolate + Oxygen <=> Glyoxylate + Hydrogen peroxide (R00475, EC 1.1.3.15). Catalysed by (S)-2-hydroxy-acid oxidase: HAO1 (126038810), HAO2 (126049062).
Step 4: Hydrogen peroxide => Oxygen. 2 Hydrogen peroxide <=> Oxygen + 2 H2O (R00009, EC 1.11.1.6). Catalysed by catalase: CAT (126046986).
Step 5: From the product of step 3: Glyoxylate + L-Glutamate => 2-Oxoglutarate + Glycine. Glycine + 2-Oxoglutarate <=> Glyoxylate + L-Glutamate (R00372, EC 2.6.1.44). Catalysed by alanine-glyoxylate transaminase / (R)-3-amino-2-methylpropionate-pyruvate transaminase: AGXT2 (126036528); alanine-glyoxylate transaminase / serine-glyoxylate transaminase / serine-pyruvate transaminase: AGXT (126039527).
  Alternative to step 5: Glyoxylate => Glycine. L-Alanine + Glyoxylate <=> Pyruvate + Glycine (R00369, EC 2.6.1.44). Catalysed by alanine-glyoxylate transaminase / (R)-3-amino-2-methylpropionate-pyruvate transaminase: AGXT2; alanine-glyoxylate transaminase / serine-glyoxylate transaminase / serine-pyruvate transaminase: AGXT.
Step 6: Glycine => L-Serine. 5,10-Methylenetetrahydrofolate + Glycine + H2O <=> Tetrahydrofolate + L-Serine (R00945, EC 2.1.2.1). Catalysed by glycine hydroxymethyltransferase: SHMT1 (126034237), SHMT2 (126046781).
Step 7: L-Serine + Glyoxylate <=> Hydroxypyruvate + Glycine (R00588, EC 2.6.1.45). Catalysed by alanine-glyoxylate transaminase / serine-glyoxylate transaminase / serine-pyruvate transaminase: AGXT.
Step 8: Hydroxypyruvate => D-Glycerate. D-Glycerate + NAD+ <=> Hydroxypyruvate + NADH + H+ (R01388, EC 1.1.1.81). Catalysed by glyoxylate/hydroxypyruvate reductase: GRHPR (126035688). Alternatively: D-Glycerate + NADP+ <=> Hydroxypyruvate + NADPH + H+ (R01392, EC 1.1.1.79, 1.1.1.81). Catalysed by glyoxylate/hydroxypyruvate reductase: GRHPR.
Step 9: D-Glycerate => 3-Phospho-D-glycerate. Reaction R01514.
Step 10: From the product of step 7: Glycine => Ammonia. Glycine + Tetrahydrofolate + NAD+ <=> 5,10-Methylenetetrahydrofolate + Ammonia + CO2 + NADH + H+ (R01221, EC 1.4.1.27). Catalysed by glycine cleavage system P protein (glycine dehydrogenase): GLDC (126035794); dihydrolipoyl dehydrogenase: DLD (126044340); glycine cleavage system T protein (aminomethyltransferase): AMT (126049836); glycine cleavage system H protein: GCSH (126041247).

Glyoxylate cycle (module M00012, partly present):
Step 1: Acetyl-CoA + Oxaloacetate <=> Citrate. Citrate + CoA <=> Acetyl-CoA + H2O + Oxaloacetate (R00351, EC 2.3.3.1). Catalysed by citrate synthase: CS (126046511).
Step 2: Citrate <=> cis-Aconitate. Citrate <=> cis-Aconitate + H2O (R01325, EC 4.2.1.3). Catalysed by aconitate hydratase: ACO1 (126036298), ACO2 (126047638).
Step 3: cis-Aconitate <=> Isocitrate. Isocitrate <=> cis-Aconitate + H2O (R01900, EC 4.2.1.3). Catalysed by aconitate hydratase: ACO1, ACO2.
Step 4: Isocitrate => Glyoxylate. Reaction R00479.
Step 5: Acetyl-CoA + Glyoxylate => (S)-Malate. Reaction R00472 or R00473 then R10612.
Step 6: (S)-Malate <=> Oxaloacetate. (S)-Malate + NAD+ <=> Oxaloacetate + NADH + H+ (R00342, EC 1.1.1.37). Catalysed by malate dehydrogenase: MDH1 (126038265); malate dehydrogenase: MDH2 (126039652).

Further reactions:
  Acetyl-CoA => Acetoacetyl-CoA. 2 Acetyl-CoA <=> CoA + Acetoacetyl-CoA (R00238, EC 2.3.1.9). Catalysed by acetyl-CoA C-acetyltransferase: ACAT2 (126039055), ACAT1 (126048470).
  (2S)-Ethylmalonyl-CoA <=> (2R)-Ethylmalonyl-CoA (R09979, EC 5.1.99.1). Catalysed by methylmalonyl-CoA/ethylmalonyl-CoA epimerase: MCEE.
  Glycolate <=> Glyoxylate. Glycolate + NADP+ <=> Glyoxylate + NADPH + H+ (R00465, EC 1.1.1.79). Catalysed by glyoxylate/hydroxypyruvate reductase: GRHPR.
  L-Glutamate => L-Glutamine. ATP + L-Glutamate + Ammonia <=> ADP + Orthophosphate + L-Glutamine (R00253, EC 6.3.1.2). Catalysed by glutamine synthetase: GLUL (126041550), 126052322.
  Hydroxypyruvate <=> 2-Hydroxy-3-oxopropanoate (R01394, EC 5.3.1.22). Catalysed by hydroxypyruvate isomerase: HYI (126041503).
  D-Glycerate => 2-Phospho-D-glycerate. D-Glycerate + ATP <=> 2-Phospho-D-glycerate + ADP (R08572, EC 2.7.1.165). Catalysed by glycerate 2-kinase: GLYCTK (126049566).
  Acetate => Acetyl-CoA. ATP + Acetate + CoA <=> AMP + Diphosphate + Acetyl-CoA (R00235, EC 6.2.1.1). Catalysed by acetyl-CoA synthetase: ACSS2 (126045363), 126049364, ACSS1 (126052819).
  4-Hydroxy-2-oxoglutarate <=> Pyruvate + Glyoxylate (R00470, EC 4.1.3.16). Catalysed by 4-hydroxy-2-oxoglutarate aldolase: HOGA1 (126042830).
  N-Formylderivatives => Formate. L-Formylkynurenine + H2O <=> Formate + L-Kynurenine (R01959, EC 3.5.1.9). Catalysed by arylformamidase: AFMID (126043454).

Modules complete in this genome:
  Propanoyl-CoA metabolism, propanoyl-CoA => succinyl-CoA (M00741)
  Glycine cleavage system (M00621)
